Tetrahydrofolate biosynthesis in Corynebacterium tapiri

Class: Cofactor biosynthesis. Proteins placed by automatic annotation (unreviewed entries).

Sub-pathway: 2-amino-4-hydroxy-6-hydroxymethyl-7,8-dihydropteridine diphosphate from 7,8-dihydroneopterin triphosphate
Step 3 of 4: dihydroneopterin aldolase (EC 4.1.2.25); 7,8-dihydroneopterin oxygenase (EC 1.13.11.81). Genes: folB (FHE74_08385, A0A5C4U361)
  7,8-dihydroneopterin = 6-hydroxymethyl-7,8-dihydropterin + glycolaldehyde [RHEA:10540]
  7,8-dihydroneopterin + O2 = 7,8-dihydroxanthopterin + glycolaldehyde + formate + H(+) [RHEA:45332]
Step 4 of 4: 2-amino-4-hydroxy-6-hydroxymethyldihydropteridine diphosphokinase (EC 2.7.6.3). Genes: folK (FHE74_08390, A0A5C4U3N9)
  6-hydroxymethyl-7,8-dihydropterin + ATP = (7,8-dihydropterin-6-yl)methyl diphosphate + AMP + H(+) [RHEA:11412]

Sub-pathway: 7,8-dihydrofolate from 2-amino-4-hydroxy-6-hydroxymethyl-7,8-dihydropteridine diphosphate and 4-aminobenzoate
Step 1 of 2: dihydropteroate synthase (EC 2.5.1.15). Genes: folP (FHE74_08380, A0A5C4U263)
  (7,8-dihydropterin-6-yl)methyl diphosphate + 4-aminobenzoate = 7,8-dihydropteroate + diphosphate [RHEA:19949]

Not placed at a step:
Other members. Genes: FHE74_00155 (A0A5C4U680)
